Ribosome 50S subunit in Megamonas hypermegale NCTC10570

Genome GCF_900187035.1 (Negativicutes); 32 of 33 orthologous groups present.

- RplA, Ribosomal protein L1 (COG0081): CKV65_RS07375 (WP_027889343.1, 234 aa)
- RplB, Ribosomal protein L2 (COG0090): CKV65_RS07315 (WP_027889353.1, 274 aa)
- RplC, Ribosomal protein L3 (COG0087): CKV65_RS07330 (WP_027889350.1, 213 aa)
- RplD, Ribosomal protein L4 (COG0088): CKV65_RS07325 (WP_027889351.1, 207 aa)
- RplE, Ribosomal protein L5 (COG0094): CKV65_RS07270 (WP_027889361.1, 179 aa)
- RplF, Ribosomal protein L6P/L9E (COG0097): CKV65_RS07255 (WP_027889364.1, 181 aa)
- RplI, Ribosomal protein L9 (COG0359): CKV65_RS09175 (WP_027889031.1, 147 aa)
- RplJ, Ribosomal protein L10 (COG0244): CKV65_RS07370 (WP_027889344.1, 180 aa)
- RplK, Ribosomal protein L11 (COG0080): CKV65_RS07380 (WP_027889342.1, 141 aa)
- RplL, Ribosomal protein L7/L12 (COG0222): CKV65_RS07365 (WP_027889345.1, 122 aa)
- RplM, Ribosomal protein L13 (COG0102): CKV65_RS01550 (WP_027890610.1, 146 aa)
- RplN, Ribosomal protein L14 (COG0093): CKV65_RS07280 (WP_027889359.1, 122 aa)
- RplO, Ribosomal protein L15 (COG0200): CKV65_RS07235 (WP_027889368.1, 146 aa)
- RplP, Ribosomal protein L16/L10AE (COG0197): CKV65_RS07295 (WP_027889356.1, 145 aa)
- RplQ, Ribosomal protein L17 (COG0203): CKV65_RS07190 (WP_027889375.1, 113 aa)
- RplR, Ribosomal protein L18 (COG0256): CKV65_RS07250 (WP_027889365.1, 119 aa)
- RplS, Ribosomal protein L19 (COG0335): CKV65_RS04625 (WP_027890789.1, 113 aa)
- RplT, Ribosomal protein L20 (COG0292): CKV65_RS02665 (WP_027890855.1, 117 aa)
- RplU, Ribosomal protein L21 (COG0261): CKV65_RS06300 (WP_027889824.1, 103 aa)
- RplV, Ribosomal protein L22 (COG0091): CKV65_RS07305 (WP_008538875.1, 110 aa)
- RplW, Ribosomal protein L23 (COG0089): CKV65_RS07320 (WP_027889352.1, 93 aa)
- RplX, Ribosomal protein L24 (COG0198): CKV65_RS07275 (WP_027889360.1, 110 aa)
- RpmA, Ribosomal protein L27 (COG0211): CKV65_RS06310 (WP_027889826.1, 92 aa)
- RpmB, Ribosomal protein L28 (COG0227): CKV65_RS01675 (WP_027889173.1, 62 aa)
- RpmC, Ribosomal protein L29 (COG0255): CKV65_RS07290 (WP_027889357.1, 64 aa)
- RpmD, Ribosomal protein L30/L7E (COG1841): CKV65_RS07240 (WP_027889367.1, 61 aa)
- RpmE, Ribosomal protein L31 (COG0254): CKV65_RS06055 (WP_027890590.1, 66 aa)
- RpmF, Ribosomal protein L32 (COG0333): CKV65_RS06530 (WP_027889867.1, 59 aa)
- RpmG, Ribosomal protein L33 (COG0267): CKV65_RS07395 (WP_027889339.1, 49 aa)
- RpmH, Ribosomal protein L34 (COG0230): CKV65_RS09360 (WP_027889067.1, 44 aa)
- RpmI, Ribosomal protein L35 (COG0291): CKV65_RS02660 (WP_008538462.1, 65 aa)
- RpmJ, Ribosomal protein L36 (COG0257): CKV65_RS07215 (WP_004092858.1, 37 aa)
Not found in this genome: RplY (COG1825)
